# Nutrient uptake > metal homeostasis > iron > regulation > bHLH-IVa-class iron homeostasis regulator

Organism: Solanum tuberosum
Source: MapMan bin assignment (PLAZA 5.0)

Genes assigned to this bin (4):
- PGSC0003DMG400030623
- LOC102592498 (transcription factor bHLH18-like)
- LOC102585595 (transcription factor bHLH18-like)
- LOC102584980 (transcription factor bHLH18-like)

Identifier: 25.4.2.1.7
Parent bin: Nutrient uptake > metal homeostasis > iron > regulation
